Glycerophospholipid metabolism in Brucella pseudogrignonensis

Class: Membrane lipid metabolism. Proteins placed by automatic annotation (unreviewed entries).

Member: glycerol-3-phosphate dehydrogenase [NAD(P)(+)] (EC 1.1.1.94); glycerol-3-phosphate dehydrogenase (NAD(+)) (EC 1.1.1.8). Genes: gpsA (CEV34_1308, A0A256GMQ4)
  sn-glycerol 3-phosphate + NAD(+) = dihydroxyacetone phosphate + NADH + H(+) [RHEA:11092]
  sn-glycerol 3-phosphate + NADP(+) = dihydroxyacetone phosphate + NADPH + H(+) [RHEA:11096]
